A KEGG organism pathway
Organism: Paracoccus contaminans (Prokaryotes > Bacteria > Alphaproteobacteria > Paracoccus)
The steps and any description are KEGG's general ones. This genome's genes are matched to them by orthology.

Reactions
* Malonyl-CoA + Acyl-carrier protein => Malonyl-[acyl-carrier protein]. Malonyl-CoA + Acyl-carrier protein <=> CoA + Malonyl-[acyl-carrier protein] (R01626, EC 2.3.1.39). Catalysed by [acyl-carrier-protein] S-malonyltransferase: B0A89_07090.
* Apo-[acyl-carrier protein] => Acyl-carrier protein. CoA + Apo-[acyl-carrier protein] <=> Adenosine 3',5'-bisphosphate + Acyl-carrier protein (R01625, EC 2.7.8.7). Catalysed by holo-[acyl-carrier protein] synthase: B0A89_07335.

Other genes on the map
* B0A89_07100: acyl carrier protein [K02078]
* B0A89_11930: phosphopantetheine-binding protein [K02078]

This pathway is Mycolic acid biosynthesis - Paracoccus contaminans.
KEGG pathway pcon00074
Class: Metabolism > Lipid metabolism
